CDP-diacylglycerol biosynthesis in Pseudarthrobacter psychrotolerans

Class: Phospholipid metabolism. Proteins placed by automatic annotation (unreviewed entries).

Sub-pathway: CDP-diacylglycerol from sn-glycerol 3-phosphate
Step 3 of 3: phosphatidate cytidylyltransferase (EC 2.7.7.41). Genes: GU243_01190 (A0A6P1NIH8)
  a 1,2-diacyl-sn-glycero-3-phosphate + CTP + H(+) = a CDP-1,2-diacyl-sn-glycerol + diphosphate [RHEA:16229]
